Phosphatidylethanolamine biosynthesis in Chryseolinea serpens

Class: Phospholipid metabolism. Proteins placed by automatic annotation (unreviewed entries).

Sub-pathway: phosphatidylethanolamine from CDP-diacylglycerol
Step 2 of 2: phosphatidylserine decarboxylase (EC 4.1.1.65). Genes: psd (SAMN04488109_5616, A0A1M5WDQ9)
  a 1,2-diacyl-sn-glycero-3-phospho-L-serine + H(+) = a 1,2-diacyl-sn-glycero-3-phosphoethanolamine + CO2 [RHEA:20828]
